Drug metabolism - cytochrome P450 in Nocardia blacklockiae
Subsystem of 480036.3 (emmamglass/ProbioticsAndWomensHealth), a genome-scale metabolic model of Nocardia blacklockiae. It holds 5 reactions and 20 genes.
The model file names no subsystems; reactions are grouped by the subsystem or pathway that their identifiers have in BiGG, VMH, KEGG or MetaCyc, so a group may be only a fragment of its pathway.
The model names genes by KEGG entries, such as cgc:Cyagr_0204. These are probably homologs, not this organism's own genes.

reaction | equation | compartment | EC | gene rule | PMID
rxn11808_c: 4-Glutathionyl Cyclophosphamide Hydrolase | Aldophosphamide + GSH <-> 4-Glutathionyl cyclophosphamide + H2O | cytosol | 2.5.1.18 | cgc:Cyagr_0204 or app:CAP2UW1_3233 or rse:F504_955 or bbt:BBta_6889 or abs:AZOBR_p1130155 or rso:RSc0992 or hsi:BOX17_13615 or rbd:ALSL_1589 | -
rxn11834_c: 2-phenyl-1,3-propanediol monocarbamate:NAD+ oxidoreductase | 2-Phenyl-1,3-propanediol monocarbamate + NAD <-> 3-Carbamoyl-2-phenylpropionaldehyde + NADH + H+ | cytosol | 1.1.1.1 | hya:HY04AAS1_1631 or bxe:Bxe_C1266 or lps:LPST_C0068 or bxe:Bxe_B2357 or brl:BZG35_12830 or msm:MSMEG_6616 or nfa:NFA_35090 or nah:F5544_32240 or ntp:CRH09_16320 or lbj:LBJ_2359 | -
rxn11838_c: 4-hydroxy-5-phenyltetrahydro-1,3-oxazin-2-one:NAD+ oxidoreductase | 4-Hydroxy-5-phenyltetrahydro-1,3-oxazin-2-one + NAD -> 5-Phenyl-1,3-oxazinane-2,4-dione + NADH + H+ | cytosol | 1.1.1.1 | hya:HY04AAS1_1631 or bxe:Bxe_C1266 or lps:LPST_C0068 or bxe:Bxe_B2357 or brl:BZG35_12830 or msm:MSMEG_6616 or nfa:NFA_35090 or nah:F5544_32240 or ntp:CRH09_16320 or lbj:LBJ_2359 | -
rxn11809_c: alcophosphamide:NAD+ oxidoreductase | NADH + H+ + Aldophosphamide <-> Alcophosphamide + NAD | cytosol | 1.1.1.1 | hya:HY04AAS1_1631 or bxe:Bxe_C1266 or lps:LPST_C0068 or bxe:Bxe_B2357 or brl:BZG35_12830 or msm:MSMEG_6616 or nfa:NFA_35090 or nah:F5544_32240 or ntp:CRH09_16320 or lbj:LBJ_2359 | -
rxn11794_c: tamoxifen,NADPH:oxygen oxidoreductase (N-oxide-forming) | Tamoxifen + NADPH + O2 <-> Tamoxifen N-oxide + H2O + NADP | cytosol | 1.14.13.8 | strd:NI25_35640 or kal:KALB_6740 | -

Genes: cgc:Cyagr_0204, app:CAP2UW1_3233, rse:F504_955, bbt:BBta_6889, abs:AZOBR_p1130155, rso:RSc0992, hsi:BOX17_13615, rbd:ALSL_1589, hya:HY04AAS1_1631, bxe:Bxe_C1266, lps:LPST_C0068, bxe:Bxe_B2357, brl:BZG35_12830, msm:MSMEG_6616, nfa:NFA_35090, nah:F5544_32240, ntp:CRH09_16320, lbj:LBJ_2359, strd:NI25_35640, kal:KALB_6740